One subsystem of EMBL GEMs Paenibacillus gorillae, a genome-scale metabolic model of Paenibacillus gorillae: 3 reactions and 3 genes.
The model file names no subsystems; reactions are grouped by the subsystem or pathway that their identifiers have in BiGG, VMH, KEGG or MetaCyc, so a group may be only a fragment of its pathway.

reaction | equation | compartment | EC | gene rule | PMID
Glycerate kinase | ATP + (R)-Glycerate → 3-Phospho-D-glycerate + ADP + H+ | cytosol | 2.7.1.31 | WP_052350813.1 | -
Glycolate dehydrogenase (NAD) | Glyoxylate + H+ + NADH → Glycolate + NAD+ | cytosol | 1.1.1.79 | WP_042163574.1 or WP_042164295.1 | -
Glycolate dehydrogenase (NADP) | Glyoxylate + H+ + NADPH → Glycolate + NADP+ | cytosol | 1.1.1.79 | WP_042163574.1 | -

Subsystem: Glyoxylate Metabolism